A KEGG organism pathway
Organism: Nocardioides anomalus (Prokaryotes > Bacteria > Actinomycetota > Nocardioides)
The steps and any description are KEGG's general ones. This genome's genes are matched to them by orthology.
Only part of this genome's gene assignments is listed here.

Interactions and regulation (reference wiring, genes placed by orthology)
G5V58_06340 [fruK] is linked to beta-D-Fructose 1,6-bisphosphate (relation type not given).
Mannitol is linked to G5V58_06360 [mtlA] (relation type not given).
G5V58_06360 [mtlA] is linked to D-Mannitol 1-phosphate (relation type not given).

Genes
G5V58_06340: 1-phosphofructokinase family hexose kinase [K00882; EC 2.7.1.56]
G5V58_06310: PTS transporter subunit EIIA [K02768; EC 2.7.1.202]
G5V58_06360: PTS mannitol transporter subunit IICBA [K02800; EC 2.7.1.197]
ptsP (G5V58_06350): phosphoenolpyruvate--protein phosphotransferase [K08483; EC 2.7.3.9]

The pathway described above: Phosphotransferase system (PTS) - Nocardioides anomalus
KEGG pathway nano02060
Class: Environmental Information Processing > Membrane transport
